Pathway: Pentose and glucuronate interconversions - Klebsiella oxytoca KONIH1
KEGG pathway kok00040
Organism: Klebsiella oxytoca KONIH1 (Prokaryotes > Bacteria > Enterobacteria > Klebsiella)
Derived from the reference map by orthology, which does not show that the pathway is active here.
Class: Metabolism > Carbohydrate metabolism

Glucuronate degradation, glucuronate => pyruvate + glyceraldehyde-3P (module M00061, complete in this genome):
1. D-Glucuronate <=> D-Fructuronate (R01482, EC 5.3.1.12). Catalysed by glucuronate isomerase: KONIH1_25900.
2. D-Fructuronate <=> D-Mannonate. D-Mannonate + NAD+ <=> D-Fructuronate + NADH + H+ (R02454, EC 1.1.1.57). Catalysed by fructuronate reductase: KONIH1_05615, KONIH1_15555.
3. D-Mannonate <=> 2-Dehydro-3-deoxy-D-gluconate. D-Mannonate <=> 2-Dehydro-3-deoxy-D-gluconate + H2O (R05606, EC 4.2.1.8). Catalysed by mannonate dehydratase: KONIH1_05620; mannonate dehydratase: KONIH1_23165, KONIH1_15570.
4. 2-Dehydro-3-deoxy-D-gluconate <=> 2-Dehydro-3-deoxy-6-phospho-D-gluconate. ATP + 2-Dehydro-3-deoxy-D-gluconate <=> ADP + 2-Dehydro-3-deoxy-6-phospho-D-gluconate (R01541, EC 2.7.1.45). Catalysed by 2-dehydro-3-deoxygluconokinase: KONIH1_27880, KONIH1_28080.
5. 2-Dehydro-3-deoxy-6-phospho-D-gluconate <=> Pyruvate + D-Glyceraldehyde 3-phosphate. 2-Dehydro-3-deoxy-6-phospho-D-gluconate <=> D-Glyceraldehyde 3-phosphate + Pyruvate (R05605, EC 4.1.2.14). Catalysed by 2-dehydro-3-deoxyphosphogluconate aldolase / (4S)-4-hydroxy-2-oxoglutarate aldolase: KONIH1_18130; 2-dehydro-3-deoxy-phosphogluconate aldolase: KONIH1_24780.

Galacturonate degradation, bacteria, galacturonate => pyruvate + glyceraldehyde-3P (module M00631, complete in this genome):
1. D-Galacturonate <=> D-Tagaturonate (R01983, EC 5.3.1.12). Catalysed by glucuronate isomerase: KONIH1_25900.
2. D-Tagaturonate => D-Altronate. D-Altronate + NAD+ <=> D-Tagaturonate + NADH + H+ (R02555, EC 1.1.1.58). Catalysed by tagaturonate reductase: KONIH1_15280, KONIH1_03855.
3. D-Altronate => 2-Dehydro-3-deoxy-D-gluconate. D-Altronate <=> 2-Dehydro-3-deoxy-D-gluconate + H2O (R01540, EC 4.2.1.7). Catalysed by altronate hydrolase: KONIH1_27350, KONIH1_25895.
4. 2-Dehydro-3-deoxy-D-gluconate <=> 2-Dehydro-3-deoxy-6-phospho-D-gluconate. Reaction R01541 (KONIH1_27880, KONIH1_28080), as in step 4 of module M00061.
5. 2-Dehydro-3-deoxy-6-phospho-D-gluconate <=> Pyruvate + D-Glyceraldehyde 3-phosphate. Reaction R05605 (KONIH1_18130, KONIH1_24780), as in step 5 of module M00061.

Pectin degradation (module M00081, partly present):
1. Pectin => Pectate. Pectin + n H2O <=> n Methanol + Pectate (R02362, EC 3.1.1.11). Catalysed by pectinesterase: KONIH1_13850, KONIH1_08895.
2. Pectate => Digalacturonate. Pectate + H2O <=> Digalacturonate + Pectate (R02360, EC 3.2.1.15). Catalysed by polygalacturonase: KONIH1_06200.
3. Digalacturonate => D-Galacturonate. Reaction R07413. No gene is listed for this step.

Further reactions:
* UDP-glucose <=> UDP-glucuronate. UDP-glucose + H2O + 2 NAD+ <=> UDP-glucuronate + 2 NADH + 2 H+ (R00286, EC 1.1.1.22). Catalysed by UDPglucose 6-dehydrogenase: KONIH1_19445.
* Xylitol <=> D-Xylulose. Xylitol + NAD+ <=> D-Xylulose + NADH + H+ (R01896, EC 1.1.1.14). Catalysed by L-iditol 2-dehydrogenase: KONIH1_11815.
* D-Xylulose <=> D-Xylulose 5-phosphate. ATP + D-Xylulose <=> ADP + D-Xylulose 5-phosphate (R01639, EC 2.7.1.17). Catalysed by xylulokinase: KONIH1_28150, KONIH1_19765.
* D-Glucose 1-phosphate => UDP-glucose. UTP + D-Glucose 1-phosphate <=> Diphosphate + UDP-glucose (R00289, EC 2.7.7.9). Catalysed by UTP--glucose-1-phosphate uridylyltransferase: KONIH1_17080, KONIH1_19530.
* L-Gulonate <=> D-Fructuronate. L-Gulonate + NAD+ <=> D-Fructuronate + NADH + H+ (R10848, EC 1.1.1.380). Catalysed by L-gulonate 5-dehydrogenase: KONIH1_15565.
* 3-Dehydro-L-gulonate <=> (4R,5S)-4,5,6-Trihydroxy-2,3-dioxohexanoate. 3-Dehydro-L-gulonate + NAD+ <=> (4R,5S)-4,5,6-Trihydroxy-2,3-dioxohexanoate + NADH + H+ (R02637, EC 1.1.1.130). Catalysed by 3-dehydro-L-gulonate 2-dehydrogenase: KONIH1_28205.
* 3-Dehydro-L-gulonate <=> (4R,5S)-4,5,6-Trihydroxy-2,3-dioxohexanoate. 3-Dehydro-L-gulonate + NADP+ <=> (4R,5S)-4,5,6-Trihydroxy-2,3-dioxohexanoate + NADPH + H+ (R02639, EC 1.1.1.130). Catalysed by 3-dehydro-L-gulonate 2-dehydrogenase: KONIH1_28205.
* 3-Dehydro-L-gulonate => 3-Dehydro-L-gulonate 6-phosphate. 3-Dehydro-L-gulonate + ATP <=> 3-Dehydro-L-gulonate 6-phosphate + ADP (R07127, EC 2.7.1.53). Catalysed by L-xylulokinase: KONIH1_15030, KONIH1_28225, KONIH1_08445.
* 3-Dehydro-L-gulonate 6-phosphate => L-Xylulose 5-phosphate. 3-Dehydro-L-gulonate 6-phosphate + H+ <=> L-Xylulose 5-phosphate + CO2 (R07125, EC 4.1.1.85). Catalysed by 3-dehydro-L-gulonate-6-phosphate decarboxylase: ulaD (KONIH1_02580), sgbH (KONIH1_28230).
* L-Xylulose <=> L-Xylulose 5-phosphate. ATP + L-Xylulose <=> ADP + L-Xylulose 5-phosphate (R01901, EC 2.7.1.53). Catalysed by L-xylulokinase: KONIH1_15030, KONIH1_28225, KONIH1_08445.
* L-Xylulose <=> L-Xylulose 1-phosphate. ATP + L-Xylulose <=> ADP + L-Xylulose 1-phosphate (R01902, EC 2.7.1.5). Catalysed by rhamnulokinase: KONIH1_00390.
* L-Xylulose 1-phosphate <=> Glycerone phosphate + Glycolaldehyde (R01785, EC 4.1.2.19). Catalysed by rhamnulose-1-phosphate aldolase: KONIH1_00380.
* 2-Dehydro-3-deoxy-D-xylonate <=> Pyruvate. 2-Dehydro-3-deoxy-D-xylonate <=> Pyruvate + Glycolaldehyde (R01782, EC 4.1.2.28). Catalysed by 2-dehydro-3-deoxy-D-pentonate aldolase: KONIH1_27340.
* D-Xylose <=> D-Xylulose (R01432, EC 5.3.1.5). Catalysed by xylose isomerase: KONIH1_28155.
* D-Xylulose <=> D-Lyxose (R01898, EC 5.3.1.15). Catalysed by D-lyxose ketol-isomerase: KONIH1_28640.
* Pectate => D-Galacturonate. Pectate + H2O <=> D-Galacturonate + Pectate (R01982, EC 3.2.1.15). Catalysed by polygalacturonase: KONIH1_06200.
* Pectate => 4-(4-Deoxy-alpha-D-gluc-4-enuronosyl)-D-galacturonate. Pectate <=> 4-(4-Deoxy-alpha-D-gluc-4-enuronosyl)-D-galacturonate + Pectate (R02361, EC 4.2.2.2, 4.2.2.9). Catalysed by pectate lyase: KONIH1_10835; pectate disaccharide-lyase: KONIH1_29285.
* 4-(4-Deoxy-alpha-D-gluc-4-enuronosyl)-D-galacturonate => 5-Dehydro-4-deoxy-D-glucuronate. 4-(4-Deoxy-alpha-D-gluc-4-enuronosyl)-D-galacturonate <=> 2 5-Dehydro-4-deoxy-D-glucuronate (R04382, EC 4.2.2.6). Catalysed by oligogalacturonide lyase: KONIH1_24195, KONIH1_24230.
* Digalacturonate => 4-Deoxy-L-threo-hex-4-enopyranuronate. Digalacturonate <=> 4-Deoxy-L-threo-hex-4-enopyranuronate + D-Galacturonate (R13198, EC 4.2.2.6). Catalysed by oligogalacturonide lyase: KONIH1_24195, KONIH1_24230.
* 4-Deoxy-L-threo-hex-4-enopyranuronate <=> 5-Dehydro-4-deoxy-D-glucuronate (R13196, EC 4.2.99.25). Catalysed by unsaturated pyranuronate lyase: KONIH1_24170.
* 2-Dehydro-3-deoxy-D-gluconate <=> (4S)-4,6-Dihydroxy-2,5-dioxohexanoate. 2-Dehydro-3-deoxy-D-gluconate + NAD+ <=> (4S)-4,6-Dihydroxy-2,5-dioxohexanoate + NADH + H+ (R01542, EC 1.1.1.127). Catalysed by 2-dehydro-3-deoxy-D-gluconate 5-dehydrogenase: KONIH1_12040, KONIH1_24225.
* D-Ribulose 5-phosphate <=> D-Xylulose 5-phosphate (R01529, EC 5.1.3.1). Catalysed by ribulose-phosphate 3-epimerase: KONIH1_27110.
* D-Arabinose <=> D-Ribulose (R01577, EC 5.3.1.3). Catalysed by L-fucose/D-arabinose isomerase: fucI (KONIH1_23695).
* D-Ribulose <=> D-Ribulose 5-phosphate. ATP + D-Ribulose <=> ADP + D-Ribulose 5-phosphate (R01526, EC 2.7.1.16, 2.7.1.47). Catalysed by L-ribulokinase: KONIH1_04500; D-ribulokinase: KONIH1_19790.
* D-Ribulose => D-Ribulose 1-phosphate. ATP + D-Ribulose <=> ADP + D-Ribulose 1-phosphate (R12695, EC 2.7.1.51). Catalysed by L-fuculokinase: KONIH1_23700.
* D-Ribulose 1-phosphate <=> Glycerone phosphate + Glycolaldehyde (R12696, EC 4.1.2.17). Catalysed by L-fuculose-phosphate aldolase: KONIH1_23685.
* L-Arabinose <=> L-Ribulose (R01761, EC 5.3.1.4). Catalysed by L-arabinose isomerase: KONIH1_04495.
* L-Ribulose <=> L-Ribulose 5-phosphate. ATP + L-Ribulose <=> ADP + L-Ribulose 5-phosphate (R02439, EC 2.7.1.16). Catalysed by L-ribulokinase: KONIH1_04500.
* L-Ribulose 5-phosphate <=> L-Xylulose 5-phosphate (R03244, EC 5.1.3.22). Catalysed by L-ribulose-5-phosphate 3-epimerase: KONIH1_02585, KONIH1_28235, KONIH1_08450.
* L-Ribulose 5-phosphate <=> D-Xylulose 5-phosphate (R05850, EC 5.1.3.4). Catalysed by L-ribulose-5-phosphate 4-epimerase: araD (KONIH1_02590), araD (KONIH1_08455), araD (KONIH1_28240), araD (KONIH1_04490).
* Ribitol <=> D-Ribulose. Ribitol + NAD+ <=> D-Ribulose + NADH + H+ (R01895, EC 1.1.1.56). Catalysed by ribitol 2-dehydrogenase: KONIH1_19785.
* D-Arabitol <=> D-Xylulose. D-Arabitol + NAD+ <=> D-Xylulose + NADH + H+ (R05604, EC 1.1.1.11). Catalysed by D-arabinitol 4-dehydrogenase: KONIH1_19770.

Modules complete in this genome:
* Glucuronate degradation, glucuronate => pyruvate + glyceraldehyde-3P (M00061)
* Galacturonate degradation, bacteria, galacturonate => pyruvate + glyceraldehyde-3P (M00631)
